Amino acid metabolism > degradation > methionine > methionine gamma-lyase
Anthoceros agrestis, MapMan bin assignment (PLAZA 5.0)

Identifier: 4.2.9.1
Parent bin: Amino acid metabolism > degradation > methionine

Genes assigned to this bin (1):
- AagrBONN_evm.TU.Sc2ySwM_228.5009
